Lipoprotein biosynthesis (diacylglyceryl transfer) in Ferrovum myxofaciens

Class: Protein modification. Proteins placed by automatic annotation (unreviewed entries).

Member: phosphatidylglycerol--prolipoprotein diacylglyceryl transferase (EC 2.5.1.145). Genes: lgt (FEMY_19330, A0A8F3E0T7)
  L-cysteinyl-[prolipoprotein] + a 1,2-diacyl-sn-glycero-3-phospho-(1'-sn-glycerol) = an S-1,2-diacyl-sn-glyceryl-L-cysteinyl-[prolipoprotein] + sn-glycerol 1-phosphate + H(+) [RHEA:56712]
